D-Amino acid metabolism - Halobacterium litoreum
KEGG pathway hlu00470
Organism: Halobacterium litoreum (Prokaryotes > Archaea > Methanobacteriota > Halobacterium)
Projected from a reference pathway through KEGG orthologs, so not all of it need apply to this organism.
Class: Metabolism > Metabolism of other amino acids

Reactions
* D-Glutamine => D-Glutamate. D-Glutamine + H2O <=> D-Glutamate + Ammonia (R01579, EC 3.5.1.2). Catalysed by phosphoribosylformylglycinamidine synthase subunit PurQ / glutaminase: purQ (LT972_01670).
* D-Glutamate => N-Acetyl-D-glutamate. D-Glutamate + Acetyl-CoA <=> N-Acetyl-D-glutamate + CoA (R13096, EC 2.3.1.-). Catalysed by D-glutamate N-acetyltransferase: LT972_02240.
* N-Acetyl-D-glutamate <=> N-Acetyl-L-glutamate (R13097, EC 5.1.1.25). Catalysed by L-Ala-D/L-Glu epimerase / N-acetyl-D-glutamate racemase: LT972_02245.
* LL-2,6-Diaminoheptanedioate <=> meso-2,6-Diaminoheptanedioate (R02735, EC 5.1.1.7). Catalysed by diaminopimelate epimerase: dapF (LT972_10600).
* meso-2,6-Diaminoheptanedioate => L-Lysine. meso-2,6-Diaminoheptanedioate <=> L-Lysine + CO2 (R00451, EC 4.1.1.20). Catalysed by diaminopimelate decarboxylase: lysA (LT972_10605).
